Secondary metabolism > terpenoids > carotenoid biosynthesis > carotenes > zeta-carotene desaturase (ZDS)
Tarenaya hassleriana, MapMan bin assignment (PLAZA 5.0)

Identifier: 9.1.6.1.4
Parent bin: Secondary metabolism > terpenoids > carotenoid biosynthesis > carotenes

Genes assigned to this bin (1):
- THA.LOC104821685
